Organism: Acidibrevibacterium fodinaquatile G45-3, genome GCF_003352165.1 (Alphaproteobacteria); 15 of 15 orthologous groups of one pathway present.

- AccA, Acetyl-CoA carboxylase alpha subunit (COG0825; EC 6.4.1.2): DEF76_RS06810 (WP_114913726.1, 318 aa)
- AccB, Biotin carboxyl carrier protein (COG0511): DEF76_RS13485 (WP_114912779.1, 74 aa), DEF76_RS15165 (WP_114913012.1, 88 aa), DEF76_RS16655 (WP_114913250.1, 82 aa), DEF76_RS17785 (WP_114913433.1, 153 aa)
- AccC, Biotin carboxylase (COG0439; EC 6.3.4.14): DEF76_RS17780 (WP_114913432.1, 448 aa)
- AccD, Acetyl-CoA carboxylase beta subunit (COG0777; EC 6.4.1.2): DEF76_RS09515 (WP_114912136.1, 284 aa)
- FabD, Malonyl CoA-acyl carrier protein transacylase (COG0331; EC 2.3.1.39): DEF76_RS01315 (WP_114910785.1, 317 aa)
- FabH, 3-oxoacyl-[acyl-carrier-protein] synthase III (COG0332; EC 2.3.1.41;EC 2.3.1.180): DEF76_RS11315 (WP_114912415.1, 324 aa)
- FabG, 3-oxoacyl-[acyl-carrier-protein] reductase (COG1028; EC 1.1.1.100): DEF76_RS00165 (WP_114910589.1, 248 aa), DEF76_RS01310 (WP_114910784.1, 245 aa), DEF76_RS03645 (WP_114911158.1, 255 aa), DEF76_RS03980 (WP_114911216.1, 260 aa), DEF76_RS04480 (WP_114911299.1, 225 aa), DEF76_RS05005 (WP_114911383.1, 261 aa), DEF76_RS06030 (WP_240319123.1, 261 aa), DEF76_RS06070 (WP_114911559.1, 264 aa), DEF76_RS06690 (WP_114911666.1, 256 aa), DEF76_RS08730 (WP_114912006.1, 247 aa), DEF76_RS09050 (WP_114912060.1, 249 aa), DEF76_RS10650 (WP_114912316.1, 249 aa), DEF76_RS12355 (WP_114912598.1, 261 aa), DEF76_RS12770 (WP_114912667.1, 250 aa), DEF76_RS12855 (WP_114912683.1, 247 aa), DEF76_RS13325 (WP_114912751.1, 253 aa), DEF76_RS13650 (WP_114912802.1, 246 aa), DEF76_RS13760 (WP_114912823.1, 306 aa), DEF76_RS13775 (WP_114912825.1, 267 aa), DEF76_RS14745 (WP_114912963.1, 253 aa), DEF76_RS15220 (WP_114913022.1, 251 aa), DEF76_RS15305 (WP_114913036.1, 248 aa), DEF76_RS15860 (WP_114913124.1, 246 aa), DEF76_RS16100 (WP_114913163.1, 258 aa), DEF76_RS16105 (WP_114913164.1, 257 aa), DEF76_RS16140 (WP_114913169.1, 237 aa), DEF76_RS16485 (WP_114913228.1, 252 aa), DEF76_RS18375 (WP_114913534.1, 240 aa)
- FabA, 3-hydroxymyristoyl/3-hydroxydecanoyl-[acyl carrier protein] dehydratase (COG0764; EC 4.2.1.59): DEF76_RS06050 (WP_114911555.1, 105 aa), DEF76_RS08585 (WP_114911979.1, 166 aa)
- FabI, Enoyl-[acyl-carrier-protein] reductase (COG0623; EC 1.3.1.9): DEF76_RS06755 (WP_114911677.1, 260 aa), DEF76_RS06970 (WP_114911710.1, 289 aa)
- FabB, 3-oxoacyl-[acyl-carrier-protein] synthase (COG0304; EC 2.3.1.41): DEF76_RS01300 (WP_114910782.1, 426 aa), DEF76_RS16155 (WP_240319037.1, 395 aa)
- PaaJ, Acetyl-CoA acetyltransferase (COG0183; EC 2.3.1.9): DEF76_RS01370 (WP_114910793.1, 378 aa), DEF76_RS04550 (WP_114911311.1, 407 aa), DEF76_RS09035 (WP_114912058.1, 389 aa), DEF76_RS09055 (WP_114912061.1, 400 aa), DEF76_RS09780 (WP_114912177.1, 389 aa), DEF76_RS10375 (WP_114912271.1, 393 aa), DEF76_RS13380 (WP_114912761.1, 393 aa), DEF76_RS18370 (WP_114913533.1, 390 aa)
- FadB, 3-hydroxyacyl-CoA dehydrogenase (COG1250; EC 1.1.1.35): DEF76_RS01375 (WP_114910794.1, 773 aa), DEF76_RS13390 (WP_114913882.1, 704 aa), DEF76_RS17305 (WP_114913353.1, 314 aa), DEF76_RS18425 (WP_114913999.1, 290 aa)
- CaiD, Enoyl-CoA hydratase/carnithine racemase (COG1024; EC 4.2.1.17;EC 4.2.1.149): DEF76_RS01375 (WP_114910794.1, 773 aa), DEF76_RS03520 (WP_162800464.1, 268 aa), DEF76_RS04540 (WP_240319104.1, 276 aa), DEF76_RS05875 (WP_114911527.1, 264 aa), DEF76_RS06240 (WP_114911591.1, 260 aa), DEF76_RS06700 (WP_205216128.1, 259 aa), DEF76_RS09015 (WP_114912055.1, 260 aa), DEF76_RS09720 (WP_114912166.1, 311 aa), DEF76_RS11370 (WP_114912424.1, 269 aa), DEF76_RS11450 (WP_114912438.1, 547 aa), DEF76_RS12390 (WP_114912605.1, 335 aa), DEF76_RS12665 (WP_205215998.1, 269 aa), DEF76_RS13390 (WP_114913882.1, 704 aa), DEF76_RS16400 (WP_114913214.1, 261 aa), DEF76_RS17210 (WP_114913337.1, 282 aa), DEF76_RS18455 (WP_114913548.1, 265 aa), DEF76_RS19775 (WP_275895692.1, 169 aa)
- CaiA, Acyl-CoA dehydrogenase (COG1960; EC 1.3.99.-): DEF76_RS01110 (WP_114910752.1, 378 aa), DEF76_RS01125 (WP_114910755.1, 391 aa), DEF76_RS01380 (WP_114910795.1, 596 aa), DEF76_RS02820 (WP_114911025.1, 396 aa), DEF76_RS03570 (WP_114911144.1, 403 aa), DEF76_RS04765 (WP_114911342.1, 388 aa), DEF76_RS05000 (WP_114911382.1, 408 aa), DEF76_RS06215 (WP_114911587.1, 579 aa), DEF76_RS06930 (WP_114911705.1, 539 aa), DEF76_RS07160 (WP_162800526.1, 387 aa), DEF76_RS08985 (WP_114912051.1, 382 aa), DEF76_RS08990 (WP_114912052.1, 353 aa), DEF76_RS09335 (WP_114912106.1, 386 aa), DEF76_RS09340 (WP_114912107.1, 352 aa), DEF76_RS10380 (WP_114912272.1, 381 aa), DEF76_RS11140 (WP_114912390.1, 388 aa), DEF76_RS13370 (WP_114912759.1, 379 aa), DEF76_RS13375 (WP_114912760.1, 399 aa), DEF76_RS14975 (WP_162800684.1, 404 aa), DEF76_RS15080 (WP_114913002.1, 404 aa)
- AcpP, Acyl carrier protein (COG0236): DEF76_RS01305 (WP_114910783.1, 79 aa), DEF76_RS06060 (WP_240319225.1, 95 aa), DEF76_RS17075 (WP_114913316.1, 79 aa)

Pathway or system: Fatty acids biosynthesis.
